Guanine degradation in Oceanomicrobium pacificus

Class: Purine metabolism. Proteins placed by automatic annotation (unreviewed entries).

Sub-pathway: xanthine from guanine
Step 1 of 1: guanine deaminase (EC 3.5.4.3). Genes: guaD (GSH16_11750, A0A6B0TXV0)
  guanine + H2O + H(+) = xanthine + NH4(+) [RHEA:14665]
